Organism: Arabidopsis thaliana
Source: MapMan bin assignment (MapMan store resource 532)

Genes assigned to this bin (1):
- AT1G48550 (Vacuolar protein sorting-associated protein 26)

MapMan bin: Vesicle trafficking > retrograde trafficking > Retromer-mediated protein recycling > Retromer complex > component VPS26c
Identifier: 22.2.4.1.4
Parent bin: Vesicle trafficking > retrograde trafficking > Retromer-mediated protein recycling > Retromer complex
